Organism: Venturia effusa. Proteins placed by automatic annotation (unreviewed entries).

Sub-pathway: succinate from succinyl-CoA (ligase route)
Step 1 of 1: succinate--CoA ligase (ADP-forming) (EC 6.2.1.5). Genes: TCA8 (FKW77_009827, A0A517L480), TCA9 (FKW77_000426, A0A517LI38)
  succinate + ATP + CoA = succinyl-CoA + ADP + phosphate [RHEA:17661]

Sub-pathway: fumarate from succinate (eukaryal route)
Step 1 of 1: succinate dehydrogenase (EC 1.3.5.1). Genes: SDH2 (FKW77_003778, A0A517KW46), SDH1_2 (FKW77_010727, A0A517KYA8)
  a quinone + succinate = fumarate + a quinol [RHEA:40523]

Pathway: tricarboxylic acid cycle (carbohydrate metabolism) in Venturia effusa.
